Pathway: Glycerophospholipid metabolism - Spirosoma oryzicola
KEGG pathway soq00564
Organism: Spirosoma oryzicola (Prokaryotes > Bacteria > Bacteroidota > Spirosoma)
Genes are placed on KEGG's reference pathway by orthology. The organism may not use every step.
Class: Metabolism > Lipid metabolism

Phosphatidylethanolamine (PE) biosynthesis, PA => PS => PE (module M00093, complete in this genome)
1) Phosphatidate => CDP-diacylglycerol. CTP + Phosphatidate <=> Diphosphate + CDP-diacylglycerol (R01799, EC 2.7.7.41). Catalysed by phosphatidate cytidylyltransferase: LQ777_13045.
2) CDP-diacylglycerol => Phosphatidylserine. CDP-diacylglycerol + L-Serine <=> CMP + Phosphatidylserine (R01800, EC 2.7.8.8). Catalysed by CDP-diacylglycerol---serine O-phosphatidyltransferase: pssA (LQ777_19420).
3) Phosphatidylserine => Phosphatidylethanolamine. Phosphatidylserine <=> Phosphatidylethanolamine + CO2 (R02055, EC 4.1.1.65). Catalysed by phosphatidylserine decarboxylase: LQ777_00495.

Further reactions
* 1,2-Diacyl-sn-glycerol => Phosphatidate. ATP + 1,2-Diacyl-sn-glycerol <=> ADP + Phosphatidate (R02240, EC 2.7.1.107). Catalysed by diacylglycerol kinase (ATP): LQ777_18555.
* Phosphatidylcholine => Choline phosphate + 1,2-Diacyl-sn-glycerol. Phosphatidylcholine + H2O <=> 1,2-Diacyl-sn-glycerol + Choline phosphate (R01312, EC 3.1.4.3). Catalysed by phospholipase C: LQ777_14885, LQ777_25785.
* sn-Glycero-3-phosphocholine => sn-Glycerol 3-phosphate + Choline. sn-Glycero-3-phosphocholine + H2O <=> Choline + sn-Glycerol 3-phosphate (R01030, EC 3.1.4.46). Catalysed by glycerophosphoryl diester phosphodiesterase: LQ777_01160, LQ777_09505, LQ777_17200, LQ777_19385.
* sn-Glycerol 3-phosphate <=> Glycerone phosphate. sn-Glycerol 3-phosphate + NAD+ <=> Glycerone phosphate + NADH + H+ (R00842, EC 1.1.1.94). Catalysed by glycerol-3-phosphate dehydrogenase (NAD(P)+): LQ777_05135.
* 1-Acyl-sn-glycerol 3-phosphate => Phosphatidate. Phosphatidate + CoA <=> 1-Acyl-sn-glycerol 3-phosphate + Acyl-CoA (R02241, EC 2.3.1.51). Catalysed by 1-acyl-sn-glycerol-3-phosphate acyltransferase: LQ777_00445, LQ777_04380.
* sn-Glycerol 3-phosphate <=> Glycerone phosphate. sn-Glycerol 3-phosphate + NADP+ <=> Glycerone phosphate + NADPH + H+ (R00844, EC 1.1.1.94). Catalysed by glycerol-3-phosphate dehydrogenase (NAD(P)+): LQ777_05135.
* sn-Glycerol 3-phosphate <=> Glycerone phosphate. sn-Glycerol 3-phosphate + FAD <=> Glycerone phosphate + FADH2 (R00848, EC 1.1.5.3). Catalysed by glycerol-3-phosphate dehydrogenase: LQ777_20955.
* sn-Glycerol 3-phosphate => 1-Acyl-sn-glycerol 3-phosphate. Acyl phosphate + sn-Glycerol 3-phosphate <=> 1-Acyl-sn-glycerol 3-phosphate + Orthophosphate (R12241, EC 2.3.1.275). Catalysed by acyl phosphate:glycerol-3-phosphate acyltransferase: plsY (LQ777_23490).
* Phosphatidylethanolamine => Ethanolamine phosphate + 1,2-Diacyl-sn-glycerol. Phosphatidylethanolamine + H2O <=> 1,2-Diacyl-sn-glycerol + Ethanolamine phosphate (R02052, EC 3.1.4.3). Catalysed by phospholipase C: LQ777_14885, LQ777_25785.
* Ethanolamine <=> Acetaldehyde. Ethanolamine <=> Acetaldehyde + Ammonia (R00749, EC 4.3.1.7). Catalysed by ethanolamine ammonia-lyase large subunit: LQ777_14895; ethanolamine ammonia-lyase small subunit: eutC (LQ777_14900).
* sn-Glycero-3-phosphoethanolamine => Ethanolamine + sn-Glycerol 3-phosphate. sn-Glycero-3-phosphoethanolamine + H2O <=> Ethanolamine + sn-Glycerol 3-phosphate (R01470, EC 3.1.4.46). Catalysed by glycerophosphoryl diester phosphodiesterase: LQ777_01160, LQ777_09505, LQ777_17200, LQ777_19385.
* Phosphatidylglycerophosphate => Phosphatidylglycerol. Phosphatidylglycerophosphate + H2O <=> Phosphatidylglycerol + Orthophosphate (R02029, EC 3.1.3.27). Catalysed by phosphatidylglycerophosphatase A: LQ777_25650.
* Phosphatidylglycerol => 1,2-Diacyl-sn-glycerol + 1,2-Diacyl-sn-glycerol. Phosphatidylglycerol + H2O <=> 1,2-Diacyl-sn-glycerol + sn-Glycerol 3-phosphate (R02027, EC 3.1.4.3). Catalysed by phospholipase C: LQ777_14885, LQ777_25785.

Modules complete in this genome
* Phosphatidylethanolamine (PE) biosynthesis, PA => PS => PE (M00093)
